Organism: Pseudonocardia bannensis. Proteins placed by automatic annotation (unreviewed entries).

Member: phosphoenolpyruvate guanylyltransferase (EC 2.7.7.105). Genes: cofC (HF519_25890, A0A848DR10)
  phosphoenolpyruvate + GTP + H(+) = enolpyruvoyl-2-diphospho-5'-guanosine + diphosphate [RHEA:30519]

Pathway: coenzyme F420 biosynthesis (cofactor biosynthesis) in Pseudonocardia bannensis.
